Carbon fixation in photosynthetic organisms - Methanococcus maripaludis OS7
KEGG pathway mmao00710
Organism: Methanococcus maripaludis OS7 (Prokaryotes > Archaea > Methanobacteriota > Methanococcus)
Genes are placed on KEGG's reference pathway by orthology. The organism may not use every step.
Class: Metabolism > Energy metabolism

Reductive pentose phosphate cycle (Calvin cycle) (module M00165, partly present):
1) CO2 + D-Ribulose 1,5-bisphosphate => 3-Phospho-D-glycerate. Reaction R00024. No gene is listed for this step.
2) 3-Phospho-D-glycerate => 3-Phospho-D-glyceroyl phosphate. ATP + 3-Phospho-D-glycerate <=> ADP + 3-Phospho-D-glyceroyl phosphate (R01512, EC 2.7.2.3). Catalysed by phosphoglycerate kinase: pgk (MMOS7_16430).
3) 3-Phospho-D-glyceroyl phosphate => D-Glyceraldehyde 3-phosphate. D-Glyceraldehyde 3-phosphate + Orthophosphate + NAD+ <=> 3-Phospho-D-glyceroyl phosphate + NADH + H+ (R01061, EC 1.2.1.59). Catalysed by glyceraldehyde-3-phosphate dehydrogenase (NAD(P)+) (phosphorylating): gap (MMOS7_03600). Alternatively: D-Glyceraldehyde 3-phosphate + Orthophosphate + NADP+ <=> 3-Phospho-D-glyceroyl phosphate + NADPH + H+ (R01063, EC 1.2.1.59). Catalysed by glyceraldehyde-3-phosphate dehydrogenase (NAD(P)+) (phosphorylating): gap.
4) D-Glyceraldehyde 3-phosphate <=> Glycerone phosphate (R01015, EC 5.3.1.1). Catalysed by triosephosphate isomerase (TIM): tpiA (MMOS7_07330).
5) D-Glyceraldehyde 3-phosphate + Glycerone phosphate => D-Fructose 1,6-bisphosphate. Reaction R01068. No gene is listed for this step.
6) D-Fructose 1,6-bisphosphate => D-Fructose 6-phosphate. Reaction R00762. No gene is listed for this step.
7) D-Fructose 6-phosphate + D-Glyceraldehyde 3-phosphate <=> D-Erythrose 4-phosphate + D-Xylulose 5-phosphate (R01067, EC 2.2.1.1). Catalysed by transketolase: MMOS7_12210, MMOS7_12230.
8) D-Erythrose 4-phosphate + Glycerone phosphate => Sedoheptulose 1,7-bisphosphate. Reaction R01829. No gene is listed for this step.
9) From the product of step 7: D-Erythrose 4-phosphate + D-Fructose 6-phosphate => Sedoheptulose 7-phosphate + D-Glyceraldehyde 3-phosphate. Sedoheptulose 7-phosphate + D-Glyceraldehyde 3-phosphate <=> D-Erythrose 4-phosphate + D-Fructose 6-phosphate (R08575, EC 2.2.1.2). Catalysed by transaldolase: tal (MMOS7_14120).
10) From the product of step 8: Sedoheptulose 1,7-bisphosphate => Sedoheptulose 7-phosphate. Reaction R01845. No gene is listed for this step.
11) Sedoheptulose 7-phosphate + D-Glyceraldehyde 3-phosphate <=> D-Ribose 5-phosphate + D-Xylulose 5-phosphate (R01641, EC 2.2.1.1). Catalysed by transketolase: MMOS7_12210, MMOS7_12230.
12) D-Ribose 5-phosphate <=> D-Ribulose 5-phosphate (R01056, EC 5.3.1.6). Catalysed by ribose 5-phosphate isomerase A: rpiA (MMOS7_12970).
13) From the product of step 11: D-Xylulose 5-phosphate => D-Ribulose 5-phosphate. D-Ribulose 5-phosphate <=> D-Xylulose 5-phosphate (R01529, EC 5.1.3.1). Catalysed by ribulose-phosphate 3-epimerase: rpe (MMOS7_12220).
14) D-Ribulose 5-phosphate => D-Ribulose 1,5-bisphosphate. Reaction R01523. No gene is listed for this step.

Further reactions:
- Oxaloacetate => (S)-Malate. (S)-Malate + NAD+ <=> Oxaloacetate + NADH + H+ (R00342, EC 1.1.1.37). Catalysed by malate dehydrogenase: mdh (MMOS7_06910).
